Organism: Polaromonas vacuolata. Proteins placed by automatic annotation (unreviewed entries).

Sub-pathway: (S)-malate from isocitrate
Step 2 of 2: malate synthase (EC 2.3.3.9). Genes: glcB (HC248_03239, A0A6H2HDS1)
  glyoxylate + acetyl-CoA + H2O = (S)-malate + CoA + H(+) [RHEA:18181]

Pathway: glyoxylate cycle (carbohydrate metabolism) in Polaromonas vacuolata.
